A KEGG organism pathway
Organism: Cricetulus griseus (Chinese hamster) (Eukaryotes > Animals > Mammals > Rodents)
Projected from a reference pathway through KEGG orthologs, so not all of it need apply to this organism.

[Genes]
- Eif2s1 (100761915): eukaryotic translation initiation factor 2 subunit 1 [K03237]
- Eif2s2 (100750388): eukaryotic translation initiation factor 2 subunit 2 [K03238]
- Eif2b1 (100770460): translation initiation factor eIF-2B subunit alpha isoform X2 [K03239]
- Eif2b5 (100773826): translation initiation factor eIF-2B subunit epsilon isoform X1 [K03240]
- Eif2b3 (100753584): translation initiation factor eIF-2B subunit gamma [K03241]
- Eif2s3 (100769010): eukaryotic translation initiation factor 2 subunit 3 [K03242]
- Eif2b4 (100766948): translation initiation factor eIF-2B subunit delta isoform X1 [K03680]
- Eif2b2 (100759048): translation initiation factor eIF-2B subunit beta isoform X2 [K03754]
- Hspa9 (100689405): stress-70 protein, mitochondrial [K04043]
- Hspd1 (100689473): 60 kDa heat shock protein, mitochondrial [K04077; EC 5.6.1.7]
- Hsp90aa1 (100689397): heat shock protein HSP 90-alpha [K04079]
- Atf4 (100689386): cyclic AMP-dependent transcription factor ATF-4 [K04374]
- Ddit3 (100763514): DNA damage-inducible transcript 3 protein isoform X2 [K04452]
- 100770489: tumor necrosis factor receptor superfamily member 10B [K04722]
- Ppp1ca (100760810): serine/threonine-protein phosphatase PP1-alpha catalytic subunit [K06269; EC 3.1.3.16]
- Ppp1cb (100761524): serine/threonine-protein phosphatase PP1-beta catalytic subunit isoform X2 [K06269; EC 3.1.3.16]
- Ppp1cc (100774547): serine/threonine-protein phosphatase PP1-gamma catalytic subunit isoform X2 [K06269; EC 3.1.3.16]
- Mtor (100755421): serine/threonine-protein kinase mTOR [K07203; EC 2.7.11.1]
- Rptor (100761529): regulatory-associated protein of mTOR isoform X1 [K07204]
- Chac1 (100762174): glutathione-specific gamma-glutamylcyclotransferase 1 [K07232; EC 4.3.2.7]
- Chac2 (100768240): glutathione-specific gamma-glutamylcyclotransferase 2 [K07232; EC 4.3.2.7]
- Mlst8 (100757018): target of rapamycin complex subunit LST8 isoform X1 [K08266]
- Ddit4 (100759745): DNA damage-inducible transcript 4 protein [K08270]
- Gabarap (100767236): gamma-aminobutyric acid receptor-associated protein [K08341]
- Gabarapl2 (100767407): gamma-aminobutyric acid receptor-associated protein-like 2 isoform X3 [K08341]
- Gabarapl1 (100771320): gamma-aminobutyric acid receptor-associated protein-like 1 isoform X1 [K08341]
- Lonp1 (100771385): LOW QUALITY PROTEIN: lon protease homolog, mitochondrial isoform X2 [K08675; EC 3.4.21.53]
- Eif2ak3 (100765343): eukaryotic translation initiation factor 2-alpha kinase 3 isoform X2 [K08860; EC 2.7.11.1]
- Atf3 (100763246): cyclic AMP-dependent transcription factor ATF-3 [K09032]
- Atf5 (100769320): cyclic AMP-dependent transcription factor ATF-5 [K09044]
- Hspa5 (100689305): endoplasmic reticulum chaperone BiP precursor [K09490; EC 5.6.1.10]
- Pmaip1 (100755393): phorbol-12-myristate-13-acetate-induced protein 1 isoform X2 [K10131]
- Bbc3 (103164214): bcl-2-binding component 3 isoform X2 [K10132]
- Telo2 (100774669): telomere length regulation protein TEL2 homolog isoform X1 [K11137]
- Ppp1r15a (100757625): protein phosphatase 1 regulatory subunit 15A isoform X2 [K14019]
- Akt1s1 (100768286): proline-rich AKT1 substrate 1 isoform X1 [K16184]
- Eif2ak1 (100764727): eukaryotic translation initiation factor 2-alpha kinase 1 isoform X2 [K16194; EC 2.7.11.1]
- Eif2ak2 (100757909): interferon-induced, double-stranded RNA-activated protein kinase [K16195; EC 2.7.11.1]
- Eif2ak4 (100763206): eIF-2-alpha kinase GCN2 isoform X1 [K16196; EC 2.7.11.1]
- Ppp1r15b (100766520): protein phosphatase 1 regulatory subunit 15B isoform X2 [K17558]
- Trib3 (100760725): tribbles homolog 3 [K19518]
- Grb10 (100760784): growth factor receptor-bound protein 10 isoform X2 [K20064]
- Deptor (103160978): DEP domain-containing mTOR-interacting protein isoform X3 [K20402]
- Tti1 (100758713): TELO2-interacting protein 1 homolog [K20403]
- Fgf21 (100757339): fibroblast growth factor 21 [K22429]
- 100754041: coiled-coil-helix-coiled-coil-helix domain-containing protein 2 [K22758]
- Chchd10 (100766619): coiled-coil-helix-coiled-coil-helix domain-containing protein 10, mitochondrial [K22759]
- Oma1 (100767334): metalloendopeptidase OMA1, mitochondrial isoform X2 [K23010; EC 3.4.24.-]

This pathway is Integrated stress response (ISR) signaling pathway - Cricetulus griseus (Chinese hamster).
KEGG pathway cge04156
Class: Cellular Processes > Cell growth and death
